A pathway in Bos taurus.

Steps of the pathway:
- [Blood clotting cascade] -> FGA:FGB:FGG complex (dashed line)
- FGA:FGB:FGG complex => Fibrin
- Fibrin => Fibrin degradation products (catalysed by PLG)
- Fibrin binds ITGAM (PMID 12899623, 15173886)
- PLG => PLG (catalysed by PLAT)
- LPS binds LY96 (PMID 19252480, 9851930)
- dsRNA -> TLR3 (PMID 20644576)
- TLR3 -> IRF3 {P} (dashed line; PMID 20644576)
- IRF3 {P} -> IRF3 {P} [nucleus]
- IRF3 {P} [nucleus] drives transcription or translation of IF1DA6 [nucleus]
- MYD88 -> (PIK3CA, RASSF5) (PMID 20644576)
- MYD88 -> MYD88 {P} (catalysed by SYK {P}; PMID 20644576)
- MYD88 -> (IRAK1, TRAF6, IRAK4) (dashed line)
- (PIK3CA, RASSF5) -> ITGAM:ITGB2 complex (PMID 20644576)
- ITGAM:ITGB2 complex -> SRC (PMID 20639876)
- ITGAM:ITGB2 complex -> (AKT1, RHOA, PIK3CA) (dashed line; PMID 17339406)
- ITGAM:ITGB2 complex -> (IKBKB, CHUK, IKBKG) (dashed line)
- (AKT1, RHOA, PIK3CA) -> Cytoskeletal rearrangement (dashed line)
- Cytoskeletal rearrangement -> Phagocytosis (dashed line; PMID 9831565, 11891120)
- (IKBKB, CHUK, IKBKG) -> NFKB1:REL:RELA complex (dashed line)
- NFKB1:REL:RELA complex -> NFKB1:REL:RELA complex
- NFKB1:REL:RELA complex drives transcription or translation of (CXCL10, CXCL3, CCL2) (PMID 26353940)
- NFKB1:REL:RELA complex drives transcription or translation of (IL6, TNF, IL12B, NOS2) (PMID 26353940)
- MYD88 {P} -> Degradation (catalysed by CBLB; PMID 20639876)
- (IRAK1, TRAF6, IRAK4) -> NFKB1:REL:RELA complex (dashed line)
- SYK => SYK {P} (catalysed by SRC)
- TRIF -> (PIK3CA, RASSF5) (PMID 20644576)
- TRIF -> TRIF {P} (catalysed by SYK {P}; PMID 20644576)
- TRIF -> (IKBKB, CHUK, IKBKG) (dashed line)
- TRIF -> IRF3 {P} (dashed line)
- TRIF {P} -> Degradation (catalysed by CBLB; PMID 20639876)
- PIK3CA -> AKT1 (dashed line)
- AKT1 -> RHOA (dashed line)

Also drawn, without a connecting line: IRAK2

Gene products (42): AKT1, IL6, IKBKB, PIK3CA, PLG, SYK, TLR3, CBLB, MYD88, IF1DA6, RHOA, IRAK1, PLAT, CXCL10, RASSF5, NFKB1, TIRAP, TRAF6, CD14, TYROBP, FCER1G, CXCL3, IRAK4, LY96, LBP, TLR4, SRC, IRF3, ITGAM, ITGB2, TNF, CCL2, CHUK, IKBKG, FGA, IRAK2, IL12B, NOS2, FGB, FGG, REL, RELA

Small molecules: LPS, Fibrin

Pathway name: Fibrin complement receptor 3 signaling
Bos taurus pathway, WikiPathways WP4136
This pathway was inferred from Homo sapiens pathway WP4136.gpml (WP4136_r141721) with a 92.0% conversion rate.
Classified as: microglial cell; coagulation cascade pathway; classical complement pathway; macrophage; inflammatory response pathway

The blood protein fibrinogen, a key component of the coagulation cascade, has been identified as an early molecular factor triggering inflammation in the brain and periphery (see bibliography). Upon fibrinogen extravasation across leaky vessels (i.e., break down of the blood-brain barrier), fibrinogen is converted by thrombin to insoluble fibrin. Based on published studies, this signaling pathway highlights fibrin as a CD11b/CD18 (complement receptor; CR3) integrin receptor ligand that regulates innate immunity. Fibrin activates central nervous system (CNS) resident microglia and peripheral (bone marrow-derived) macrophages via CR3, leading to intracellular kinase signaling activation including PI3K, AKT1, and RhoA activity that regulates phagocytosis; and NF-κB translocation to the nucleus that transcriptionally regulates proinflammatory cytokines and chemokines that recruit T-cells and macrophages. Canonical LPS-TLR4 activation of innate immune cells and potential mechanisms of CD11b transactivation are shown.

Proteins on this pathway have targeted assays available via the CPTAC Assay Portal.

Linked pathways: Blood clotting cascade
Diagram labels: Fibrinogen; Macrophage; MyD88-dependent; Ligand-independent signaling; MyD88-independent; Nucleus
Notes on components:
- PLAT: "tPA" originally
- FCER1G: "FcRg" originally
- LY96: "MD2" originally
- ITGAM: "CD11b" originally
- ITGB2: "CD18" originally
References:
- Stephens L et al. (2002) Roles of PI3Ks in leukocyte chemotaxis and phagocytosis. Curr Opin Cell Biol. PMID 11891120
- Poltorak A et al. (1998) Defective LPS signaling in C3H/HeJ and C57BL/10ScCr mice: mutations in Tlr4 gene. Science. PMID 9851930
- Ugarova TP et al. (2003) Sequence gamma 377-395(P2), but not gamma 190-202(P1), is the binding sitefor the alpha MI-domain of integrin alpha M beta 2 in the gamma C-domain of fibrinogen. Biochemistry. PMID 12899623
- Adams RA et al. (2007) The fibrin-derived gamma377-395 peptide inhibits microglia activation and suppresses relapsing paralysis in central nervous system autoimmune disease. J Exp Med. PMID 17339406
- Park BS et al. (2009) The structural basis of lipopolysaccharide recognition by the TLR4-MD-2 complex. Nature. PMID 19252480
- Ryu JK et al. (2015) Blood coagulation protein fibrinogen promotes autoimmunity and demyelination via chemokine release and antigen presentation. Nat Commun. PMID 26353940
- Means TK et al. (2010) Integrins limit the Toll. Nat Immunol. PMID 20644576
- Caron E et al. (1998) Identification of two distinct mechanisms of phagocytosis controlled by different Rho GTPases. Science. PMID 9831565
- Han C et al. (2010) Integrin CD11b negatively regulates TLR-triggered inflammatory responses by activating Syk and promoting degradation of MyD88 and TRIF via Cbl-b. Nat Immunol. PMID 20639876
- Flick MJ et al. (2004) Leukocyte engagement of fibrin(ogen) via the integrin receptor alphaMbeta2/Mac-1 is critical for host inflammatory response in vivo. J Clin Invest. PMID 15173886